Lipopolysaccharide biosynthesis in Hydrogenophaga aromaticivorans

Class: Bacterial outer membrane biogenesis. Proteins placed by automatic annotation (unreviewed entries).

Member: 3-deoxy-8-phosphooctulonate synthase (EC 2.5.1.55). Genes: kdsA (F3K02_22305, A0A7Y8H167)
  D-arabinose 5-phosphate + phosphoenolpyruvate + H2O = 3-deoxy-alpha-D-manno-2-octulosonate-8-phosphate + phosphate [RHEA:14053]
